Trehalose biosynthesis in Scaptodrosophila lebanonensis

Class: Glycan biosynthesis. Proteins placed by automatic annotation (unreviewed entries).

Member: trehalose-phosphatase (EC 3.1.3.12). Genes: LOC115631525 (A0A6J2U6I5), LOC115631401 (A0A6J2U8V6)
  alpha,alpha-trehalose 6-phosphate + H2O = alpha,alpha-trehalose + phosphate [RHEA:23420]
